Heme O biosynthesis in Ruegeria faecimaris

Class: Porphyrin-containing compound metabolism. Proteins placed by automatic annotation (unreviewed entries).

Sub-pathway: heme O from protoheme
Step 1 of 1: heme o synthase (EC 2.5.1.141). Genes: ctaB (SAMN06265380_10825, A0A521DWN6)
  heme b + (2E,6E)-farnesyl diphosphate + H2O = Fe(II)-heme o + diphosphate [RHEA:28070]
